Organism: Plesiomonas shigelloides 302-73. Proteins placed by automatic annotation (unreviewed entries).

Sub-pathway: protoheme from protoporphyrin-IX
Step 1 of 1: protoporphyrin ferrochelatase (EC 4.98.1.1); coproporphyrin ferrochelatase (EC 4.99.1.9). Genes: hemH (PLESHI_12415, R8AP45)
  heme b + 2 H(+) = protoporphyrin IX + Fe(2+) [RHEA:22584]
  Fe-coproporphyrin III + 2 H(+) = coproporphyrin III + Fe(2+) [RHEA:49572]

Not placed at a step:
Other members. Genes: PLESHI_17052 (R8ALH3)

Pathway: protoheme biosynthesis (porphyrin-containing compound metabolism) in Plesiomonas shigelloides 302-73.
